Protein lipoylation via exogenous pathway in Anaerovirgula multivorans

Class: Protein modification. Proteins placed by automatic annotation (unreviewed entries).

Sub-pathway: protein N(6)-(lipoyl)lysine from lipoate
Step 1 of 2: lipoate--protein ligase (EC 6.3.1.20). Genes: SAMN05446037_10221 (A0A239HHT4)
  L-lysyl-[lipoyl-carrier protein] + (R)-lipoate + ATP = N(6)-[(R)-lipoyl]-L-lysyl-[lipoyl-carrier protein] + AMP + diphosphate + H(+) [RHEA:49288]
